Glycerophospholipid metabolism in Halomonas urumqiensis

Class: Membrane lipid metabolism. Proteins placed by automatic annotation (unreviewed entries).

Member: glycerol-3-phosphate dehydrogenase [NAD(P)(+)] (EC 1.1.1.94); glycerol-3-phosphate dehydrogenase (NAD(+)) (EC 1.1.1.8). Genes: gpsA (C1H70_10600, A0A2N7UHM8)
  sn-glycerol 3-phosphate + NAD(+) = dihydroxyacetone phosphate + NADH + H(+) [RHEA:11092]
  sn-glycerol 3-phosphate + NADP(+) = dihydroxyacetone phosphate + NADPH + H(+) [RHEA:11096]
